Ommochrome biosynthesis in Melipona quadrifasciata

Class: Pigment biosynthesis. Proteins placed by automatic annotation (unreviewed entries).

Member: tryptophan 2,3-dioxygenase (EC 1.13.11.11). Genes: WN51_03303 (A0A0M8ZVI9)
  L-tryptophan + O2 = N-formyl-L-kynurenine [RHEA:24536]
